Pathway: Biosynthesis of unsaturated fatty acids - Mucilaginibacter rubeus
KEGG pathway mrub01040
Organism: Mucilaginibacter rubeus (Prokaryotes > Bacteria > Bacteroidota > Mucilaginibacter)
Projected from a reference pathway through KEGG orthologs, so not all of it need apply to this organism.
Class: Metabolism > Lipid metabolism

Reactions:
Palmitoyl-CoA => Hexadecanoic acid. Palmitoyl-CoA + H2O <=> CoA + Hexadecanoic acid (R01274, EC 3.1.2.2, 3.1.2.-). Catalysed by acyl-CoA thioesterase I: DEO27_000965, DEO27_010645.
Octadecanoyl-[acyl-carrier protein] => Oleoyl-[acyl-carrier protein]. Octadecanoyl-[acyl-carrier protein] + 2 Reduced ferredoxin + Oxygen + 2 H+ <=> Oleoyl-[acyl-carrier protein] + 2 Oxidized ferredoxin + 2 H2O (R03370, EC 1.14.19.2). Catalysed by acyl-[acyl-carrier protein] desaturase: DEO27_019810.
Stearoyl-CoA => Oleoyl-CoA. Stearoyl-CoA + 2 Ferrocytochrome b5 + Oxygen + 2 H+ <=> Oleoyl-CoA + 2 Ferricytochrome b5 + 2 H2O (R02222, EC 1.14.19.1). Catalysed by stearoyl-CoA desaturase (Delta-9 desaturase): DEO27_027500.
Palmitoyl-CoA => Palmitoleoyl-CoA. Palmitoyl-CoA + 2 Ferrocytochrome b5 + Oxygen + 2 H+ <=> Palmitoleoyl-CoA + 2 Ferricytochrome b5 + 2 H2O (R12173, EC 1.14.19.1). Catalysed by stearoyl-CoA desaturase (Delta-9 desaturase): DEO27_027500.
